Organism: Lentibacillus salicampi. Proteins placed by automatic annotation (unreviewed entries).

Sub-pathway: L-leucine from 3-methyl-2-oxobutanoate
Step 1 of 4: 2-isopropylmalate synthase (EC 2.3.3.13). Genes: leuA (E4U82_02680, A0A4Y9AID5)
  3-methyl-2-oxobutanoate + acetyl-CoA + H2O = (2S)-2-isopropylmalate + CoA + H(+) [RHEA:21524]
Step 2 of 4: 3-isopropylmalate dehydratase (EC 4.2.1.33). Genes: leuC (E4U82_02690, A0A4Y9AEE1), leuD (E4U82_02695, A0A4Y9AIE0)
  (2R,3S)-3-isopropylmalate = (2S)-2-isopropylmalate [RHEA:32287]
Step 3 of 4: 3-isopropylmalate dehydrogenase (EC 1.1.1.85). Genes: leuB (E4U82_02685, A0A4Y9AFP6)
  (2R,3S)-3-isopropylmalate + NAD(+) = 4-methyl-2-oxopentanoate + CO2 + NADH [RHEA:32271]
Step 4 of 4: branched-chain-amino-acid transaminase (EC 2.6.1.42). Genes: E4U82_02645 (A0A4Y9AIC9)
  L-leucine + 2-oxoglutarate = 4-methyl-2-oxopentanoate + L-glutamate [RHEA:18321]
  L-valine + 2-oxoglutarate = 3-methyl-2-oxobutanoate + L-glutamate [RHEA:24813]
  L-isoleucine + 2-oxoglutarate = (S)-3-methyl-2-oxopentanoate + L-glutamate [RHEA:24801]

Pathway: L-leucine biosynthesis (amino-acid biosynthesis) in Lentibacillus salicampi.
